A KEGG organism pathway
Organism: Fictibacillus arsenicus (Prokaryotes > Bacteria > Bacilli > Fictibacillus)
Genes are placed on KEGG's reference pathway by orthology. The organism may not use every step.

Reaction sequence 1 (genes listed for only part of it)
Step 1: Pyruvate => (R)-2-Methylmalate. Reaction R07399. No gene is listed for this step.
Step 2: (R)-2-Methylmalate <=> 2-Methylmaleate. (R)-2-Methylmalate <=> 2-Methylmaleate + H2O (R03896, EC 4.2.1.35). Catalysed by 3-isopropylmalate/(R)-2-methylmalate dehydratase large subunit: ABE41_006630, ABE41_013940; 3-isopropylmalate/(R)-2-methylmalate dehydratase small subunit: ABE41_006635, ABE41_013935.
Step 3: 2-Methylmaleate <=> D-erythro-3-Methylmalate. 2-Methylmaleate + H2O <=> D-erythro-3-Methylmalate (R03898, EC 4.2.1.35). Catalysed by 3-isopropylmalate/(R)-2-methylmalate dehydratase large subunit: ABE41_006630, ABE41_013940; 3-isopropylmalate/(R)-2-methylmalate dehydratase small subunit: ABE41_006635, ABE41_013935.
Step 4: D-erythro-3-Methylmalate <=> 2-Oxobutanoate. 2-Oxobutanoate + CO2 + NADH + H+ <=> D-erythro-3-Methylmalate + NAD+ (R00994, EC 1.1.1.85). Catalysed by 3-isopropylmalate dehydrogenase: ABE41_013945.

Further reactions
  Pyruvate => (S)-2-Acetolactate. (S)-2-Acetolactate + CO2 <=> 2 Pyruvate (R00226, EC 2.2.1.6). Catalysed by acetolactate synthase I/II/III large subunit: ABE41_013965; acetolactate synthase I/III small subunit: ABE41_013960.
  Itaconate <=> Itaconyl-CoA. ATP + Itaconate + CoA <=> ADP + Orthophosphate + Itaconyl-CoA (R02404, EC 6.2.1.5). Catalysed by succinyl-CoA synthetase alpha subunit: ABE41_009635; succinyl-CoA synthetase beta subunit: ABE41_009630.

The pathway described above: C5-Branched dibasic acid metabolism - Fictibacillus arsenicus
KEGG pathway far00660
Class: Metabolism > Carbohydrate metabolism
